EMBL GEMs Corynebacterium maris DSM 45190: Pyruvate metabolism
Organism: Corynebacterium maris DSM 45190
9 reactions and 9 genes.
The model file names no subsystems; reactions are grouped by the subsystem or pathway that their identifiers have in BiGG, VMH, KEGG or MetaCyc, so a group may be only a fragment of its pathway.

1. Acetate kinase (ACKr), EC 2.7.2.15
   Acetate + ATP <-> Acetyl phosphate + ADP  (cytosol)
   Genes: WP_020935704.1 or WP_020935710.1

2. Phosphotransacetylase (PTAr), EC 2.3.1.8
   Acetyl-CoA + Phosphate <-> Acetyl phosphate + CoA  (cytosol)
   Genes: WP_020935705.1

3. Aldose reductase (acetol) (ALR3)
   Acetol + H+ + NADPH -> (S)-Propane-1,2-diol + NADP+  (cytosol)

4. (S)-Malate:(acceptor) oxidoreductase (DMALRED), EC 1.1.5.4
   FAD + L-Malate -> FADH2 + Oxaloacetate  (cytosol)
   Genes: WP_020935021.1

5. D-Lactaldehyde NAD+ oxidoreductase (glutathione-formylating) (LALDO)
   Reduced glutathione + D-Lactaldehyde + NAD+ <-> H+ + (R)-S-Lactoylglutathione + NADH  (cytosol)
   Genes: WP_020933622.1

6. Pyruvate Oxidase (2) (POX2)
   H+ + H2O + 1.5 O2 + Phosphate + Pyruvate -> Acetyl phosphate + CO2 + 2 Hydrogen peroxide  (cytosol)
   Genes: WP_020934433.1

7. Succinyl-CoA:acetate CoA transferase (SUCOAACTr), EC 2.8.3.18
   Acetate + Succinyl-CoA <-> Acetyl-CoA + Succinate  (cytosol)
   Genes: WP_020935573.1

8. Alcohol dehydrogenase  reverse rxn  acetaldehyde   ethanol (ALCD2ir), EC 1.1.1.71
   Acetaldehyde + H+ + NADH -> Ethanol + NAD+  (cytosol)
   Genes: WP_020933501.1 or WP_041631946.1

9. Alcohol dehydrogenase (ethanol) (ALCD2x), EC 1.1.1.71
   Ethanol + NAD+ <-> Acetaldehyde + H+ + NADH  (cytosol)
   Genes: WP_020933501.1 or WP_020933622.1 or WP_041631946.1